Dimethylallyl diphosphate biosynthesis in Scleroderma citrinum Foug A

Class: Isoprenoid biosynthesis. Proteins placed by automatic annotation (unreviewed entries).

Sub-pathway: dimethylallyl diphosphate from isopentenyl diphosphate
Step 1 of 1: isopentenyl-diphosphate Delta-isomerase (EC 5.3.3.2). Genes: SCLCIDRAFT_1211442 (A0A0C2ZXP4)
  isopentenyl diphosphate = dimethylallyl diphosphate [RHEA:23284]
